Pathway: Focal adhesion - Indicator indicator (greater honeyguide)
KEGG pathway iin04510
Organism: Indicator indicator (greater honeyguide) (Eukaryotes > Animals > Birds > other Telluraves)
The steps and any description are KEGG's general ones. This genome's genes are matched to them by orthology.
Only part of this genome's gene assignments is listed here.
Class: Cellular Processes > Cellular community - eukaryotes

[Interactions and regulation (reference wiring, genes placed by orthology)]
* Key: -> activation, -| inhibition, => induced expression, =| repressed expression, --- binding, -+- dissociation, ..> indirect effect, -/- lost interaction, ... state change.
* VWF group (VWF, THBS1, LAMC1, LAMB1, LAMA1, LAMA2, FN1, COL1A2, COL4A2, COL4A4, COL4A3, COL4A5, COL4A6, COL4A1, COL6A3, COL6A2, COL6A1, COL9A3, COL9A1, LAMA5, LAMA4, LAMB2, LAMB3, LAMB4, LAMC2, LAMC3, CHAD, RELN, VTN, TNR, TNN, TNC, 128971930 [LAMB2]) -> the complex of ITGB1 group (ITGB1, ITGB3, ITGB4, ITGB5, ITGB6, ITGB8) + ITGA2B group (ITGA2B, ITGA1, ITGA2, ITGA4, ITGA6, ITGAV, ITGA9, ITGA11)
* EMP2 --- ITGB1 group
* ITGB1 group --- CAV1/CAV2/CAV3; PRKCA/PRKCB
* ITGB1 group -> SRC; PTK2
* CAV1/CAV2/CAV3 -> FYN
* FYN -> SHC1 group (SHC1, SHC2, SHC3, SHC4) (phosphorylation)
* SHC1 group -> GRB2
* GRB2 -> SOS1/SOS2
* PRKCA/PRKCB -> PTK2 (phosphorylation)
* PTK2 -> PIK3CB group (PIK3CB, PIK3CA, PIK3CD, PIK3R3, PIK3R2, PIK3R1); GRB2
* PTK2 phosphorylates SRC, RASGRF1 and BCAR1
* PTK2 -> SHC1 group; PXN (phosphorylation)
* PTK2 ..> CAPN2
* RASGRF1 -> RHOA
* RHOA -> ROCK1/ROCK2; PIP5K1C/PIP5K1B
* ROCK1/ROCK2 phosphorylates MYL2/MYL9/MYL10
* ROCK1/ROCK2 -| PPP1CA group (PPP1CA, PPP1CC, PPP1CB, PPP1R12A, PPP1R12B) (phosphorylation)
* MYL2/MYL9/MYL10 -> ACTB/ACTG1/128972381 [ACTB_G1]
* PPP1CA group -| MYL2/MYL9/MYL10 (dephosphorylation)
* PIP5K1C/PIP5K1B is linked to VCL and ACTB/ACTG1/128972381 [ACTB_G1] via 1-Phosphatidyl-D-myo-inositol 4,5-bisphosphate
* VCL --- ACTN1; ACTB/ACTG1/128972381 [ACTB_G1]
* ACTN1 --- the complex of ITGB1 group + ITGA2B group
* PXN --- the complex of ITGB1 group + ITGA2B group; VCL; PARVA/PARVB/PARVG
* PXN ..> ACTB/ACTG1/128972381 [ACTB_G1]
* PARVA/PARVB/PARVG --- the complex of ITGB1 group + ITGA2B group; ILK; ACTB/ACTG1/128972381 [ACTB_G1]
* ILK --- PXN
* ILK phosphorylates AKT3/AKT1
* AKT3/AKT1 -| GSK3B (phosphorylation)
* GSK3B -| CTNNB1 (phosphorylation)
* CTNNB1 => CCND1/CCND2/CCND3
* SRC phosphorylates ARHGAP5
* ARHGAP5 -| RHOA
* PIK3CB group is linked to ILK, PDPK1, AKT3/AKT1 and VAV3/VAV2 via Phosphatidylinositol-3,4,5-trisphosphate
* PDPK1 phosphorylates AKT3/AKT1
* VAV3/VAV2 -> RAC2
* RAC2 -> PAK2/PAK3/PAK6
* RAC2 ..> MAPK8/MAPK9/MAPK10 (phosphorylation)
* RAC2 -> ACTB/ACTG1/128972381 [ACTB_G1] (indirect effect)
* PAK2/PAK3/PAK6 phosphorylates RAF1 and MAP2K1
* PAK2/PAK3/PAK6 -| MYLK/MYLK3 (phosphorylation)
* MYLK/MYLK3 -> MYL2/MYL9/MYL10 (phosphorylation)
* RAF1 phosphorylates MAP2K1
* MAP2K1 phosphorylates MAPK1
* MAPK1 phosphorylates BCL2
* MAPK8/MAPK9/MAPK10 phosphorylates JUN
* JUN => CCND1/CCND2/CCND3
* BCAR1 -> CRKL/CRK
* CRKL/CRK -> DOCK1; RAPGEF1; PXN
* RAPGEF1 -> RAP1B
* RAP1B -> MAPK8/MAPK9/MAPK10; BRAF
* BRAF phosphorylates MAP2K1
* DOCK1 -> RAC2
* Phosphatidylinositol-3,4,5-trisphosphate -> ILK; PDPK1; AKT3/AKT1
* CDC42 -> PAK2/PAK3/PAK6
* CDC42 -> ACTB/ACTG1/128972381 [ACTB_G1]; RAC2 (indirect effect)
* EGF group (EGF, PDGFA, VEGFA, PGF, VEGFD, PDGFC, PDGFD, IGF1, HGF) -> EGFR group (EGFR, PDGFRA, ERBB2, IGF1R, PDGFRB, FLT1, FLT4, KDR, 128972644 [FLT1])
* EGFR group -> SHC1 group; PTK2; PIK3CB group
* EMP1 --- EGFR group

[Genes]
* PIP5K1C (128978232): 1-phosphatidylinositol-4-phosphate 5-kinase [K00889; EC 2.7.1.68]
* PIP5K1B (128979368): 1-phosphatidylinositol-4-phosphate 5-kinase [K00889; EC 2.7.1.68]
* MYLK (128967339): myosin-light-chain kinase [K00907; EC 2.7.11.18]
* MYLK3 (128973434): myosin-light-chain kinase [K00907; EC 2.7.11.18]
* PIK3CB (128970641): phosphatidylinositol-4,5-bisphosphate 3-kinase catalytic subunit alpha/beta/delta [K00922; EC 2.7.1.153]
* PIK3CA (128970935): phosphatidylinositol-4,5-bisphosphate 3-kinase catalytic subunit alpha/beta/delta [K00922; EC 2.7.1.153]
* PIK3CD (128977418): phosphatidylinositol-4,5-bisphosphate 3-kinase catalytic subunit alpha/beta/delta [K00922; EC 2.7.1.153]
* CTNNB1 (128970032): catenin beta 1 [K02105]
* BCL2 (128967607): apoptosis regulator Bcl-2 [K02161]
* PIK3R3 (128969723): phosphoinositide-3-kinase regulatory subunit alpha/beta/delta [K02649]
* PIK3R2 (128978213): phosphoinositide-3-kinase regulatory subunit alpha/beta/delta [K02649]
* PIK3R1 (128979761): phosphoinositide-3-kinase regulatory subunit alpha/beta/delta [K02649]
* PRKCA (128976680): classical protein kinase C alpha type [K02677; EC 2.7.11.13]
* GSK3B (128981580): glycogen synthase kinase 3 beta [K03083; EC 2.7.11.26]
* SOS1 (128969046): son of sevenless [K03099]
* SOS2 (128981315): son of sevenless [K03099]
* CAPN2 (128977452): calpain-2 [K03853; EC 3.4.22.53]
* VWF (128981219): von Willebrand factor [K03900]
* RASGRF1 (128972140): Ras-specific guanine nucleotide-releasing factor 1 [K04349]
* EGF (128968558): epidermal growth factor [K04357]
* PDGFA (128974526): platelet-derived growth factor subunit A [K04359]
* EGFR (128969919): epidermal growth factor receptor [K04361; EC 2.7.10.1]
* PDGFRA (128968399): platelet-derived growth factor receptor alpha [K04363; EC 2.7.10.1]
* GRB2 (128976447): growth factor receptor-bound protein 2 [K04364]
* BRAF (128971306): B-Raf proto-oncogene serine/threonine-protein kinase [K04365; EC 2.7.11.1]
* RAF1 (128971760): RAF proto-oncogene serine/threonine-protein kinase [K04366; EC 2.7.11.1]
* MAP2K1 (128972032): mitogen-activated protein kinase kinase 1 [K04368; EC 2.7.12.2]
* MAPK1 (128975794): mitogen-activated protein kinase 1/3 [K04371; EC 2.7.11.24]
* CDC42 (128977446): cell division control protein 42 [K04393]
* PAK2 (128970911): p21-activated kinase 2 [K04410; EC 2.7.11.1]
* CRKL (128975564): C-crk adapter molecule crk [K04438]
* CRK (128976805): C-crk adapter molecule crk [K04438]
* MAPK8 (128968118): mitogen-activated protein kinase 8/9/10 (c-Jun N-terminal kinase) [K04440; EC 2.7.11.24]
* MAPK9 (128973042): mitogen-activated protein kinase 8/9/10 (c-Jun N-terminal kinase) [K04440; EC 2.7.11.24]
* MAPK10 (128975485): mitogen-activated protein kinase 8/9/10 (c-Jun N-terminal kinase) [K04440; EC 2.7.11.24]
* JUN (128979983): transcription factor AP-1 [K04448]
* AKT3 (128980721): RAC serine/threonine-protein kinase [K04456; EC 2.7.11.1]
* AKT1 (128981823): RAC serine/threonine-protein kinase [K04456; EC 2.7.11.1]
* CCND1 (128974000): G1/S-specific cyclin-D1 [K04503]
* RHOA (128971817): Ras homolog gene family, member A [K04513]
* ROCK1 (128977259): Rho-associated protein kinase 1 [K04514; EC 2.7.11.39]
* XIAP (128972477): E3 ubiquitin-protein ligase XIAP [K04725; EC 2.3.2.27]
* ERBB2 (128978813): receptor tyrosine-protein kinase erbB-2 [K05083; EC 2.7.10.1]
* IGF1R (128972387): insulin-like growth factor 1 receptor [K05087; EC 2.7.10.1]
* PDGFRB (128972790): platelet-derived growth factor receptor beta [K05089; EC 2.7.10.1]
* FLT1 (128971552): FMS-like tyrosine kinase 1 [K05096; EC 2.7.10.1]
* 128972644: FMS-like tyrosine kinase 1 [K05096; EC 2.7.10.1]
* FLT4 (128973139): FMS-like tyrosine kinase 4 [K05097; EC 2.7.10.1]
* KDR (128968713): kinase insert domain protein receptor [K05098; EC 2.7.10.1]
* VEGFA (128976881): vascular endothelial growth factor A [K05448]
* VEGFD (128972290): vascular endothelial growth factor C/D [K05449]
* PDGFC (128968650): platelet derived growth factor C/D [K05450]
* PDGFD (128972341): platelet derived growth factor C/D [K05450]
* IGF1 (128971192): insulin-like growth factor 1 [K05459]
* HGF (128981120): hepatocyte growth factor [K05460]
* LAMC1 (128969541): laminin, gamma 1 [K05635]
* LAMB1 (128981210): laminin, beta 1 [K05636]
* LAMA1 (128967469): laminin, alpha 1/2 [K05637]
* LAMA2 (128975929): laminin, alpha 1/2 [K05637]
* 128972381: actin beta/gamma 1 [K05692]
* ACTB (128974445): actin beta/gamma 1 [K05692]
* ACTG1 (128976555): actin beta/gamma 1 [K05692]
* ACTN1 (128981483): actinin alpha 1/4 [K05699]
* VCL (128967822): vinculin [K05700]
* FYN (128975982): tyrosine-protein kinase Fyn [K05703; EC 2.7.10.2]
* SRC (128975208): tyrosine-protein kinase Src [K05704; EC 2.7.10.2]
* FN1 (128967155): fibronectin 1 [K05717]
* ITGB1 (128973784): integrin beta 1 [K05719]
* PTK2 (128970461): focal adhesion kinase 1 [K05725; EC 2.7.10.2]
* BCAR1 (128973267): breast cancer anti-estrogen resistance 1 [K05726]
* VAV3 (128969237): guanine nucleotide exchange factor VAV [K05730]
* VAV2 (128976133): guanine nucleotide exchange factor VAV [K05730]
* PAK3 (128972658): p21-activated kinase 3 [K05733; EC 2.7.11.1]
* PAK6 (128973997): p21-activated kinase 6 [K05735; EC 2.7.11.1]
* PXN (128975540): paxillin [K05760]
* COL1A2 (128969918): collagen type I alpha [K06236]
* COL4A2 (128967479): collagen type IV alpha [K06237]
* COL4A4 (128970603): collagen type IV alpha [K06237]
* COL4A3 (128970812): collagen type IV alpha [K06237]
* COL4A5 (128972557): collagen type IV alpha [K06237]
* COL4A6 (128972754): collagen type IV alpha [K06237]
* COL4A1 (128974363): collagen type IV alpha [K06237]
* COL6A3 (128966919): collagen type VI alpha [K06238]
* COL6A2 (128967001): collagen type VI alpha [K06238]
* COL6A1 (128967108): collagen type VI alpha [K06238]
* LAMA5 (128975261): laminin, alpha 3/5 [K06240]
* LAMA4 (128976076): laminin, alpha 4 [K06241]
* LAMB2 (128971871): laminin, beta 2 [K06243]
* 128971930: laminin, beta 2 [K06243]
* LAMB3 (128978085): laminin, beta 3 [K06244]
* LAMB4 (128980827): laminin, beta 4 [K06245]
* LAMC2 (128969543): laminin, gamma 2 [K06246]
* LAMC3 (128976239): laminin, gamma 3 [K06247]
* CHAD (128976427): chondroadherin [K06248]
* RELN (128981153): reelin [K06249; EC 3.4.21.-]
* VTN (128976944): vitronectin [K06251]
* TNR (128969264): tenascin [K06252]
* TNN (128969638): tenascin [K06252]
* TNC (128976173): tenascin [K06252]
* PPP1CA (128974164): serine/threonine-protein phosphatase PP1 catalytic subunit [K06269; EC 3.1.3.16]
* PPP1CC (128975874): serine/threonine-protein phosphatase PP1 catalytic subunit [K06269; EC 3.1.3.16]
* PPP1CB (128980717): serine/threonine-protein phosphatase PP1 catalytic subunit [K06269; EC 3.1.3.16]
* PPP1R12A (128981194): protein phosphatase 1 regulatory subunit 12A [K06270]
* ILK (128980283): integrin-linked kinase [K06272; EC 2.7.11.1]
* PARVA (128973983): parvin [K06275]
* PARVB (128980854): parvin [K06275]
* PARVG (128981132): parvin [K06275]
* PDPK1 (128974439): 3-phosphoinositide dependent protein kinase-1 [K06276; EC 2.7.11.1]
* RAPGEF1 (128976143): Rap guanine nucleotide exchange factor 1 [K06277]
* CAV1 (128980826): caveolin 1 [K06278]
* SHC1 (128978942): SHC-transforming protein 1 [K06279]
* ITGA2B (128978486): integrin alpha 2B [K06476]
* ITGA1 (128979602): integrin alpha 1 [K06480]
* ITGA2 (128979494): integrin alpha 2 [K06481]
* ITGA4 (128967012): integrin alpha 4 [K06483]
* ITGA6 (128967348): integrin alpha 6 [K06485]
* ITGAV (128966933): integrin alpha V [K06487]
* ITGB3 (128978615): integrin beta 3 [K06493]
* ITGB4 (128976436): integrin beta 4 [K06525]
* ITGA9 (128969971): integrin alpha 9 [K06585]
* ITGA11 (128971977): integrin alpha 11 [K06587]
* ITGB5 (128966877): integrin beta 5 [K06588]
* ITGB6 (128967314): integrin beta 6 [K06589]
* ITGB8 (128969942): integrin beta 8 [K06591]
* RAP1B (128980957): Ras-related protein Rap-1B [K07836]
* RAC2 (128971327): Ras-related C3 botulinum toxin substrate 2 [K07860]
* COL9A3 (128974963): collagen type IX alpha [K08131]
* COL9A1 (128979369): collagen type IX alpha [K08131]
* CCND2 (128980979): G1/S-specific cyclin-D2 [K10151]
* CCND3 (128979500): G1/S-specific cyclin-D3 [K10152]
* MYL2 (128975663): myosin regulatory light chain 2 [K10351]
* PPP1R12B (128978194): protein phosphatase 1 regulatory subunit 12B [K12329]
* MYL9 (128975181): myosin regulatory light chain 9 [K12755]
* MYL10 (128976856): myosin regulatory light chain 10 [K12756]
* CAV2 (128980909): caveolin 2 [K12958]
* CAV3 (128971780): caveolin 3 [K12959]
* DOCK1 (128968309): dedicator of cytokinesis protein 1 [K13708]
* ARHGAP5 (128981322): Rho GTPase-activating protein 5 [K13709]
* BIRC2 (128980835): baculoviral IAP repeat-containing protein 2/3 [K16060]
* THBS1 (128981761): thrombospondin 1 [K16857]
* PGF (128981660): placenta growth factor [K16859]
* ROCK2 (128969016): Rho-associated protein kinase 2 [K17388; EC 2.7.11.39]
* SHC2 (128980026): SHC-transforming protein 2 [K17447]
* SHC3 (128979458): SHC-transforming protein 3 [K17448]
* SHC4 (128972109): SHC-transforming protein 4 [K17449]
* PRKCB (128974659): classical protein kinase C beta type [K19662; EC 2.7.11.13]
* EMP1 (128971372): epithelial membrane protein 1 [K26255]
* EMP2 (128974361): epithelial membrane protein 2 [K26256]
